MapMan bin: Solute transport > carrier-mediated transport > DMT superfamily > NST-TPT group > phosphometabolite transporter (TPT/PPT/GPT/XPT)
Species: Phyllostachys edulis
Database: MapMan bin assignment (PLAZA 5.0)
Identifier: 24.2.1.1.1
Parent bin: Solute transport > carrier-mediated transport > DMT superfamily > NST-TPT group

Genes assigned to this bin (14):
- PH02Gene34132
- PH02Gene22455
- PH02Gene48076
- PH02Gene27385
- PH02Gene13621
- PH02Gene39003
- PH02Gene20771
- PH02Gene24138
- PH02Gene33450
- PH02Gene32659
- PH02Gene30483
- PH02Gene39555
- PH02Gene39702
- PH02Gene38624
